Mycolic acid biosynthesis in Streptomyces collinus Tu 365

Class: Lipid metabolism. Proteins placed by automatic annotation (unreviewed entries).

Member: enoyl-[acyl-carrier-protein] reductase (NADH) (EC 1.3.1.9). Genes: B446_27900 (S5UYM5), B446_09395 (S5VDT1)
  a 2,3-saturated acyl-[ACP] + NAD(+) = a (2E)-enoyl-[ACP] + NADH + H(+) [RHEA:10240]
